Styrene degradation - Streptomyces citrinus
KEGG pathway scit00643
Organism: Streptomyces citrinus (Prokaryotes > Bacteria > Actinomycetota > Streptomyces)
The steps and any description are KEGG's general ones. This genome's genes are matched to them by orthology.
Only part of this genome's gene assignments is listed here.
Class: Metabolism > Xenobiotics biodegradation and metabolism

Reactions:
* Homogentisate => 4-Maleylacetoacetate. Homogentisate + Oxygen <=> 4-Maleylacetoacetate (R02519, EC 1.13.11.5). Catalysed by homogentisate 1,2-dioxygenase: hmgA (V2W30_08210).
* 4-Fumarylacetoacetate => Fumarate + Acetoacetate. Acetoacetate + Fumarate <=> 4-Fumarylacetoacetate + H2O (R01364, EC 3.7.1.2). Catalysed by fumarylacetoacetase: fahA (V2W30_16785).
